Organism: Vibrio ezurae NBRC 102218. Proteins placed by automatic annotation (unreviewed entries).

Member: D-alanine--D-alanine ligase (EC 6.3.2.4). Genes: ddl (VEZ01S_23_00430, U3AJI4)
  2 D-alanine + ATP = D-alanyl-D-alanine + ADP + phosphate + H(+) [RHEA:11224]
Member: UDP-N-acetylmuramate dehydrogenase (EC 1.3.1.98). Genes: murB (VEZ01S_61_00050, U3CUL9)
  UDP-N-acetyl-alpha-D-muramate + NADP(+) = UDP-N-acetyl-3-O-(1-carboxyvinyl)-alpha-D-glucosamine + NADPH + H(+) [RHEA:12248]
Member: glutamate racemase (EC 5.1.1.3). Genes: murI (VEZ01S_58_00090, U3B615)
  L-glutamate = D-glutamate [RHEA:12813]
Member: UDP-N-acetylmuramoyl-L-alanine--D-glutamate ligase (EC 6.3.2.9). Genes: murD (VEZ01S_38_00690, U3B426)
  UDP-N-acetyl-alpha-D-muramoyl-L-alanine + D-glutamate + ATP = UDP-N-acetyl-alpha-D-muramoyl-L-alanyl-D-glutamate + ADP + phosphate + H(+) [RHEA:16429]
Member: UDP-N-acetylglucosamine 1-carboxyvinyltransferase (EC 2.5.1.7). Genes: murA (VEZ01S_05_00570, U3CKB7)
  phosphoenolpyruvate + UDP-N-acetyl-alpha-D-glucosamine = UDP-N-acetyl-3-O-(1-carboxyvinyl)-alpha-D-glucosamine + phosphate [RHEA:18681]
Member: UDP-N-acetylmuramate--L-alanine ligase (EC 6.3.2.8). Genes: murC (VEZ01S_38_00720, U3CRH2)
  UDP-N-acetyl-alpha-D-muramate + L-alanine + ATP = UDP-N-acetyl-alpha-D-muramoyl-L-alanine + ADP + phosphate + H(+) [RHEA:23372]
Member: UDP-N-acetylmuramoyl-L-alanyl-D-glutamate--2,6-diaminopimelate ligase (EC 6.3.2.13). Genes: murE (VEZ01S_38_00660, U3B5G5)
  UDP-N-acetyl-alpha-D-muramoyl-L-alanyl-D-glutamate + meso-2,6-diaminopimelate + ATP = UDP-N-acetyl-alpha-D-muramoyl-L-alanyl-gamma-D-glutamyl-meso-2,6-diaminopimelate + ADP + phosphate + H(+) [RHEA:23676]
Member: peptidoglycan glycosyltransferase (EC 2.4.99.28). Genes: mrcB (VEZ01S_02_00770, U3AEY5), mrdB (VEZ01S_31_00080, U3AK23), ftsW (VEZ01S_38_00700, U3AL93), mrcA (VEZ01S_37_01400, U3B3R7), VEZ01S_20_00350 (U3CNR1)
  [GlcNAc-(1->4)-Mur2Ac(oyl-L-Ala-gamma-D-Glu-L-Lys-D-Ala-D-Ala)](n)-di-trans,octa-cis-undecaprenyl diphosphate + beta-D-GlcNAc-(1->4)-Mur2Ac(oyl-L-Ala-gamma-D-Glu-L-Lys-D-Ala-D-Ala)-di-trans,octa-cis-undecaprenyl diphosphate = [GlcNAc-(1->4)-Mur2Ac(oyl-L-Ala-gamma-D-Glu-L-Lys-D-Ala-D-Ala)](n+1)-di-trans,octa-cis-undecaprenyl diphosphate + di-trans,octa-cis-undecaprenyl diphosphate + H(+) [RHEA:23708]
Member: UDP-N-acetylmuramoyl-tripeptide--D-alanyl-D-alanine ligase (EC 6.3.2.10). Genes: murF (VEZ01S_38_00670, U3CRF7)
  D-alanyl-D-alanine + UDP-N-acetyl-alpha-D-muramoyl-L-alanyl-gamma-D-glutamyl-meso-2,6-diaminopimelate + ATP = UDP-N-acetyl-alpha-D-muramoyl-L-alanyl-gamma-D-glutamyl-meso-2,6-diaminopimeloyl-D-alanyl-D-alanine + ADP + phosphate + H(+) [RHEA:28374]
Member: phospho-N-acetylmuramoyl-pentapeptide-transferase (EC 2.7.8.13). Genes: mraY (VEZ01S_38_00680, U3CHK2)
  UDP-N-acetyl-alpha-D-muramoyl-L-alanyl-gamma-D-glutamyl-meso-2,6-diaminopimeloyl-D-alanyl-D-alanine + di-trans,octa-cis-undecaprenyl phosphate = di-trans,octa-cis-undecaprenyl diphospho-N-acetyl-alpha-D-muramoyl-L-alanyl-D-glutamyl-meso-2,6-diaminopimeloyl-D-alanyl-D-alanine + UMP [RHEA:28386]
Member: undecaprenyldiphospho-muramoylpentapeptide beta-N-acetylglucosaminyltransferase (EC 2.4.1.227). Genes: murG (VEZ01S_38_00710, U3B5H2)
  di-trans,octa-cis-undecaprenyl diphospho-N-acetyl-alpha-D-muramoyl-L-alanyl-D-glutamyl-meso-2,6-diaminopimeloyl-D-alanyl-D-alanine + UDP-N-acetyl-alpha-D-glucosamine = di-trans,octa-cis-undecaprenyl diphospho-[N-acetyl-alpha-D-glucosaminyl-(1->4)]-N-acetyl-alpha-D-muramoyl-L-alanyl-D-glutamyl-meso-2,6-diaminopimeloyl-D-alanyl-D-alanine + UDP + H(+) [RHEA:31227]
Other members. Genes: ftsI (VEZ01S_38_00650, U3AL84), murJ (VEZ01S_52_00340, U3AMM6), VEZ01S_08_02110 (U3AZL4), mrdA (VEZ01S_31_00090, U3B487), VEZ01S_31_00060 (U3CGB8), VEZ01S_19_01180 (U3CNK5), VEZ01S_34_00170 (U3CQL7)

Pathway: peptidoglycan biosynthesis (cell wall biogenesis) in Vibrio ezurae NBRC 102218.
